Gut microbiome atlas model msp_1098: Riboflavin metabolism
Organism: unclassified Clostridiales 5 (metagenomic species pangenome msp_1098)
3 reactions.
The model file names no subsystems; reactions are grouped by the subsystem or pathway that their identifiers have in BiGG, VMH, KEGG or MetaCyc, so a group may be only a fragment of its pathway.

1. ATP:riboflavin 5'-phosphotransferase, EC 2.7.1.26
   ATP + Riboflavin -> ADP + FMN  (cytosol)

2. ATP:FMN adenylyltransferase, EC 2.7.7.2
   ATP + FMN -> PPi + FAD  (cytosol)

3. pyrimidine phosphatase, EC 3.1.3.-
   H2O + 5-Amino-6--5-phosphoribitylaminouracil -> Phosphate + H+ + 4--1-D-Ribitylamino-5-aminouracil  (cytosol)